A KEGG organism pathway
Organism: Pseudoliparis swirei (Mariana hadal snailfish) (Eukaryotes > Animals > Fishes > other Teleostei)
The steps and any description are KEGG's general ones. This genome's genes are matched to them by orthology.

Genes:
skp1 (130211296): S-phase kinase-associated protein 1 [K03094]
130188027: casein kinase II subunit beta-like isoform X1 [K03115]
csnk2b (130192243): casein kinase II subunit beta [K03115]
130201384: protein max-like isoform X1 [K04453]
max (130202644): protein max isoform X1 [K04453]
crebbpb (130188720): CREB binding protein b isoform X1 [K04498; EC 2.3.1.48]
ep300b (130189219): histone acetyltransferase p300 isoform X1 [K04498; EC 2.3.1.48]
crebbpa (130189470): CREB-binding protein isoform X1 [K04498; EC 2.3.1.48]
130203276: histone acetyltransferase p300-like [K04498; EC 2.3.1.48]
130205498: transcription factor Dp-1-like [K04683]
130201544: probable histone deacetylase 1-B [K06067; EC 3.5.1.98]
hdac1 (130205122): histone deacetylase 1 [K06067; EC 3.5.1.98]
ube2d4 (130197062): ubiquitin-conjugating enzyme E2 D4 [K06689; EC 2.3.2.23]
130201677: ubiquitin-conjugating enzyme E2 D2-like isoform X1 [K06689; EC 2.3.2.23]
ube2d1b (130203285): ubiquitin-conjugating enzyme E2 D1b [K06689; EC 2.3.2.23]
130206819: ubiquitin-conjugating enzyme E2-17 kDa-like [K06689; EC 2.3.2.23]
ube2d2 (130209211): ubiquitin-conjugating enzyme E2 D2 [K06689; EC 2.3.2.23]
130209354: ubiquitin-conjugating enzyme E2-17 kDa-like isoform X1 [K06689; EC 2.3.2.23]
bap1 (130208224): ubiquitin carboxyl-terminal hydrolase BAP1 [K08588; EC 3.4.19.12]
yy1a (130201964): transcriptional repressor protein YY1a [K09201]
yy1b (130202867): transcriptional repressor protein YY1b isoform X1 [K09201]
e2f6 (130202174): transcription factor E2F2 isoform X1 [K09390]
foxk2b (130188378): forkhead box protein K2 [K09404]
foxk1 (130189802): forkhead box protein K1 [K09404]
foxk2a (130203134): forkhead box protein K2 [K09404]
130209238: UDP-N-acetylglucosamine--peptide N-acetylglucosaminyltransferase 110 kDa subunit isoform X1 [K09667; EC 2.4.1.255]
kdm2aa (130189768): lysine (K)-specific demethylase 2Aa isoform X1 [K10276; EC 1.14.11.27]
kdm2ba (130196607): LOW QUALITY PROTEIN: lysine (K)-specific demethylase 2Ba [K10276; EC 1.14.11.27]
kdm2bb (130205220): lysine-specific demethylase 2B isoform X1 [K10276; EC 1.14.11.27]
kdm2ab (130209598): lysine-specific demethylase 2A [K10276; EC 1.14.11.27]
rnf2 (130188298): E3 ubiquitin-protein ligase RING2 isoform X1 [K10695; EC 2.3.2.27]
rbbp4 (130192329): histone-binding protein RBBP4 isoform X1 [K10752]
ezh2 (130205958): histone-lysine N-methyltransferase EZH2 [K11430; EC 2.1.1.356]
cbx4 (130189135): E3 SUMO-protein ligase CBX4 [K11452; EC 2.3.2.-]
130190401: E3 SUMO-protein ligase CBX4-like [K11452; EC 2.3.2.-]
cbx7a (130189221): chromobox protein 7 [K11454]
130203181: chromobox protein 7 [K11454]
cbx8a (130189175): chromobox protein 8 [K11455]
cbx8b (130190403): chromobox protein 8 [K11455]
130198278: polyhomeotic-like protein 1 [K11456]
phc1 (130213432): polyhomeotic-like protein 1 [K11456]
phc2b (130208570): polyhomeotic-like protein 2 [K11457]
phc3a (130197817): polyhomeotic-like protein 3 [K11458]
phc3b (130205956): polyhomeotic-like protein 3 [K11458]
bmi1a (130206650): polycomb group RING finger protein 4 [K11459]
130189908: polycomb group RING finger protein 2 [K11460]
130212780: polycomb protein SCMH1 [K11461]
eed (130204362): polycomb protein EED [K11462]
130188376: polycomb protein SUZ12 [K11463]
suz12b (130189850): polycomb protein SUZ12 [K11463]
scml2 (130193192): sex comb on midleg-like protein 2 [K11465]
130194274: sex comb on midleg-like protein 2 [K11465]
phf1 (130212914): PHD finger protein 1 [K11467]
130195326: YY1-associated factor 2 [K11468]
yaf2 (130200843): YY1-associated factor 2 [K11468]
rybpb (130208638): RING1 and YY1-binding protein [K11469]
pcgf6 (130207503): polycomb group RING finger protein 6 [K11470]
asxl1 (130199090): additional sex combs-like protein [K11471]
asxl2 (130201090): additional sex combs-like protein [K11471]
130209440: aurora kinase B-like [K11479; EC 2.7.11.1]
130209574: aurora kinase B-like [K11479; EC 2.7.11.1]
mtf2 (130198314): metal-response element-binding transcription factor 2 isoform X1 [K11485]
phf19 (130196773): PHD finger protein 19 [K11486]
pcgf1 (130209510): polycomb group RING finger protein 1 [K11487]
130209584: polycomb group RING finger protein 3 [K11488]
pcgf5b (130207254): polycomb group RING finger protein 5 [K11489]
dcaf7 (130188670): DDB1- and CUL4-associated factor 7 [K11805]
usp7 (130188237): ubiquitin carboxyl-terminal hydrolase 7 isoform X1 [K11838; EC 3.4.19.12]
usp16 (130210830): ubiquitin carboxyl-terminal hydrolase 16 [K11844; EC 3.4.19.12]
usp45 (130212727): ubiquitin carboxyl-terminal hydrolase 45 isoform X1 [K11844; EC 3.4.19.12]
tex10 (130212794): testis-expressed protein 10 homolog [K14827]
wdr5 (130204932): COMPASS component SWD3 [K14963]
hcfc1a (130208328): host cell factor 1 [K14966]
ezh1 (130188705): histone-lysine N-methyltransferase EZH1 isoform X1 [K17451; EC 2.1.1.356]
130195557: zinc finger protein aebp2-like isoform X1 [K17452]
aebp2 (130200340): zinc finger protein AEBP2 isoform X1 [K17452]
auts2a (130210417): autism susceptibility gene 2 protein [K23214]
bcor (130202272): bcl-6 corepressor [K23215]
130204617: methyl-CpG-binding domain protein 5 [K23219]
mgaa (130200986): MAX gene-associated protein [K23399]
magl (130202999): MAX gene-associated protein [K23399]
bcorl1 (130209730): BCL-6 corepressor-like protein 1 [K26199]
fbrs (130203408): fibrosin-1 [K26253]
fbrsl1 (130196187): fibrosin-1-like protein [K26254]
lcor (130190717): ligand-dependent corepressor [K26260]
sfmbt2 (130200369): scm-like with four MBT domains protein [K26269]
sfmbt1 (130207845): scm-like with four MBT domains protein [K26269]
mbd6 (130199618): methyl-CpG-binding domain protein 6 [K26585]

The pathway described above: Polycomb repressive complex - Pseudoliparis swirei (Mariana hadal snailfish)
KEGG pathway pswi03083
Class: Genetic Information Processing > Chromosome
